Coenzyme M-coenzyme B heterodisulfide reduction in Archaeoglobus profundus DSM 5631

Class: Cofactor metabolism. Proteins placed by automatic annotation (unreviewed entries).

Other members. Genes: Arcpr_1061 (D2RDC6), Arcpr_1260 (D2RDW8)
